Organism: Kangiella spongicola. Proteins placed by automatic annotation (unreviewed entries).

Sub-pathway: agmatine from L-arginine
Step 1 of 1: arginine decarboxylase (EC 4.1.1.19). Genes: speA (DL796_10205, A0A318D4C7)
  L-arginine + H(+) = agmatine + CO2 [RHEA:17641]

Pathway: agmatine biosynthesis (amine and polyamine biosynthesis) in Kangiella spongicola.
